D-glycero-D-manno-heptose 7-phosphate biosynthesis in Chloracidobacterium thermophilum B

Class: Carbohydrate biosynthesis. Proteins placed by automatic annotation (unreviewed entries).

Sub-pathway: D-glycero-alpha-D-manno-heptose 7-phosphate and D-glycero-beta-D-manno-heptose 7-phosphate from sedoheptulose 7-phosphate
Step 1 of 1: D-sedoheptulose-7-phosphate isomerase (EC 5.3.1.28). Genes: gmhA (Cabther_A1619, G2LJ82)
  2 D-sedoheptulose 7-phosphate = D-glycero-alpha-D-manno-heptose 7-phosphate + D-glycero-beta-D-manno-heptose 7-phosphate [RHEA:27489]
